Organism: Cucumis sativus
Source: MapMan bin assignment (MapMan store resource 536)

Kinase (1):
csav3_4g008250

MapMan bin: Coenzyme metabolism > phylloquinone biosynthesis > salvage phytyl-diphosphate biosynthesis
Identifier: 7.14.1
Parent bin: Coenzyme metabolism > phylloquinone biosynthesis
Child terms with annotated genes: Coenzyme metabolism > phylloquinone biosynthesis > salvage phytyl-diphosphate biosynthesis > phytyl-phosphate kinase (VTE6) (1)
